O-Antigen repeat unit biosynthesis - Companilactobacillus ginsenosidimutans
KEGG pathway lgn00542
Organism: Companilactobacillus ginsenosidimutans (Prokaryotes > Bacteria > Bacilli > Companilactobacillus)
Projected from a reference pathway through KEGG orthologs, so not all of it need apply to this organism.
Class: Metabolism > Glycan biosynthesis and metabolism

O-antigen is a repetitive glycan polymer synthesized as the most variable part in the lipopolysaccharide (LPS) biosynthesis (map00541). Structural diversity of O-antigen repeat units results from genetic diversity as summarized here for completely sequenced Escherichia coli genomes, many of which are for pathogenic strains.

Genes
- ABM34_12110: UDP-phosphate N-acetyl-glucosaminyl transferase [K02851; EC 2.7.8.33, 2.7.8.35]
